Organism: Tarenaya hassleriana
Source: MapMan bin assignment (PLAZA 5.0)

Genes assigned to this bin (4):
THA.LOC104817687, THA.LOC104820766, THA.LOC104822991, THA.LOC104826091

MapMan bin: Lipid metabolism > lipid droplet-associated activities > peroxygenase (CALEOSIN/CLO/PXG)
Identifier: 5.9.3
Parent bin: Lipid metabolism > lipid droplet-associated activities
